Organism: Spirosoma arboris. Proteins placed by automatic annotation (unreviewed entries).

Sub-pathway: menaquinol from 1,4-dihydroxy-2-naphthoate
Step 1 of 2: 1,4-dihydroxy-2-naphthoate polyprenyltransferase (EC 2.5.1.74). Genes: menA (GO755_13580, A0A7K1SBX0)
  an all-trans-polyprenyl diphosphate + 1,4-dihydroxy-2-naphthoate + H(+) = a 2-demethylmenaquinol + CO2 + diphosphate [RHEA:26478]
Step 2 of 2: demethylmenaquinone methyltransferase (EC 2.1.1.163). Genes: ubiE (GO755_38010, A0A7K1SQA0)
  a 2-demethylmenaquinol + S-adenosyl-L-methionine = a menaquinol + S-adenosyl-L-homocysteine + H(+) [RHEA:42640]

Not placed at a step:
Member: 2-succinyl-5-enolpyruvyl-6-hydroxy-3-cyclohexene-1-carboxylic-acid synthase (EC 2.2.1.9). Genes: menD (GO755_31185, A0A7K1SL76)
  isochorismate + 2-oxoglutarate + H(+) = 5-enolpyruvoyl-6-hydroxy-2-succinyl-cyclohex-3-ene-1-carboxylate + CO2 [RHEA:25593]
Member: 1,4-dihydroxy-2-naphthoyl-CoA synthase (EC 4.1.3.36). Genes: menB (GO755_10740, A0A7K1S9R5)
  2-succinylbenzoyl-CoA + H(+) = 1,4-dihydroxy-2-naphthoyl-CoA + H2O [RHEA:26562]

Pathway: menaquinone biosynthesis (quinol/quinone metabolism) in Spirosoma arboris.
